9541 (GEMsforTrophicLevels): Glycosphingolipid biosynthesis-lacto and neolacto series
Organism: Macaca fascicularis
40 reactions and 21 genes.

1. Lactosylceramide 1, 3-N-Acetyl-Beta-D-Glucosaminyltransferase, EC 2.4.1.206
   LacCer pool + UDP-N-acetylglucosamine => H+ + lc3Cer + UDP  (cytosol)
   Genes: B3GNT5

2. Glucosaminylgalactosylglucosylceramide Beta-Galactosyltransferase, EC 2.4.1.86
   lc3Cer + UDP-galactose => H+ + lc4Cer + UDP  (cytosol)
   Genes: B3GALT5 or B3GALT1 or B3GALT2

3. HMR_0861, EC 2.4.99.6
   CMP-N-acetylneuraminate + lc4Cer => 3-isoLM1 + CMP  (cytosol)
   Genes: ST3GAL3 or ST3GAL4

4. HMR_0862, EC 2.4.1.65
   3-isoLM1 + GDP-L-fucose => fuc-3-isoLM1 + GDP + H+  (cytosol)
   Genes: ENSMFAG00000003882 or FUT5

5. HMR_0863, EC 2.4.1.65
   GDP-L-fucose + lc4Cer => fuc-Lc4Cer + GDP + H+  (cytosol)
   Genes: ENSMFAG00000003882 or FUT5

6. Galactoside 2-Alpha-L-Fucosyltransferase, EC 2.4.1.69
   GDP-L-fucose + lc4Cer => GDP + H+ + IV2Fuc-Lc4Cer  (cytosol)
   Genes: FUT1 or LOC102121606

7. HMR_0871, EC 2.4.1.65
   GDP-L-fucose + IV2Fuc-Lc4Cer => GDP + H+ + IV2Fuc,III4Fuc-Lc4Cer  (cytosol)
   Genes: ENSMFAG00000003882 or FUT5

8. HMR 0875, EC 2.4.1.-
   lc3Cer + UDP-galactose => H+ + paragloboside + UDP  (cytosol)
   Genes: B4GALT1 or B4GALT4 or B4GALT2 or B4GALT3

9. Neolactotetraosylceramide Alpha-2, 3-Sialyltransferase, EC 2.4.99.10
   CMP-N-acetylneuraminate + paragloboside => CMP + H+ + sialyl-3-paragloboside  (cytosol)
   Genes: ST3GAL6

10. Alpha-N-Acetylneuraminate Alpha-2, 8-Sialyltransferase, EC 2.4.99.8
   CMP-N-acetylneuraminate + sialyl-3-paragloboside => 3,8-LD1 + CMP + H+  (cytosol)
   Genes: ST8SIA1

11. 4-Galactosyl-N-Acetylglucosaminide 3-Alpha-L-Fucosyltransferase, EC 2.4.1.152, 2.4.1.-
   GDP-L-fucose + sialyl-3-paragloboside => GDP + H+ + IV3NeuAc,III3Fuc-nLc4Cer  (cytosol)
   Genes: FUT9 or FUT7

12. HMR_0883, EC 2.4.1.69
   GDP-L-fucose + paragloboside => GDP + H+ + IV2Fuc-nLc4Cer  (cytosol)
   Genes: FUT1 or LOC102121606

13. HMR_0882, EC 2.4.1.152, 2.4.1.-
   GDP-L-fucose + IV2Fuc-nLc4Cer => GDP + H+ + III3,IV2Fuc-nLc4Cer  (cytosol)
   Genes: FUT9 or FUT7

14. HMR_0888, EC 2.4.1.152, 2.4.1.65, 2.4.1.-
   GDP-L-fucose + paragloboside => GDP + H+ + III3Fuc-nLc4Cer  (cytosol)
   Genes: ENSMFAG00000003882 or FUT9 or FUT5

15. N-Acetyllactosaminide Beta-1, 3-N-Acetylglucosaminyltransferase, EC 2.4.1.149, 2.4.1.-
   paragloboside + UDP-N-acetylglucosamine => H+ + nLc5Cer + UDP  (cytosol)
   Genes: B3GNT2 or B3GNT4

16. HMR 0890, EC 2.4.1.-
   nLc5Cer + UDP-galactose => H+ + nLc6Cer + UDP  (cytosol)
   Genes: B4GALT1 or B4GALT4 or B4GALT2 or B4GALT3

17. HMR_0891, EC 2.4.1.149, 2.4.1.-
   nLc6Cer + UDP-N-acetylglucosamine => H+ + nLc7Cer + UDP  (cytosol)
   Genes: B3GNT2 or B3GNT4

18. HMR_0896, EC 2.4.1.152, 2.4.1.65, 2.4.1.-
   GDP-L-fucose + nLc6Cer => GDP + H+ + V3Fuc-nLc6Cer  (cytosol)
   Genes: ENSMFAG00000003882 or FUT9 or FUT5

19. HMR_0897, EC 2.4.1.152, 2.4.1.65, 2.4.1.-
   GDP-L-fucose + V3Fuc-nLc6Cer => GDP + H+ + V3Fuc,III3Fuc-nLc6Cer  (cytosol)
   Genes: ENSMFAG00000003882 or FUT9 or FUT5

20. HMR_0898, EC 2.4.1.69
   GDP-L-fucose + nLc6Cer => GDP + H+ + VI2Fuc-nLc6  (cytosol)
   Genes: FUT1 or LOC102121606

21. HMR_0899, EC 2.4.1.152, 2.4.1.65, 2.4.1.-
   GDP-L-fucose + VI2Fuc-nLc6 => G00081 + GDP + H+  (cytosol)
   Genes: ENSMFAG00000003882 or FUT9 or FUT5

22. HMR_0900, EC 2.4.1.152, 2.4.1.65, 2.4.1.-
   G00081 + GDP-L-fucose => G00082 + GDP + H+  (cytosol)
   Genes: ENSMFAG00000003882 or FUT9 or FUT5

23. HMR 0906, EC 2.4.1.150
   nLc6Cer + UDP-N-acetylglucosamine => G00077 + H+ + UDP  (cytosol)
   Genes: GCNT2

24. HMR 0907, EC 2.4.1.-
   G00077 + UDP-galactose => H+ + iso-nLc8Cer + UDP  (cytosol)

25. Galactoside 2-Alpha-L-Fucosyltransferase, EC 2.4.1.69
   GDP-L-fucose + iso-nLc8Cer => GDP + H+ + monofucosyllactoisooctaosylceramide  (cytosol)
   Genes: FUT1 or LOC102121606

26. Galactoside 2-Alpha-L-Fucosyltransferase, EC 2.4.1.69
   GDP-L-fucose + monofucosyllactoisooctaosylceramide => G00079 + GDP + H+  (cytosol)
   Genes: FUT1 or LOC102121606

27. HMR 0910, EC 2.4.99.10
   CMP-N-acetylneuraminate + nLc6Cer => CMP + H+ + VI3NeuAc-nLc6Cer  (cytosol)
   Genes: ST3GAL6

28. 4-Galactosyl-N-Acetylglucosaminide 3-Alpha-L-Fucosyltransferase, EC 2.4.1.152, 2.4.1.65, 2.4.1.-
   GDP-L-fucose + nLc6Cer => GDP + H+ + III3Fuc-nLc6Cer  (cytosol)
   Genes: ENSMFAG00000003882 or FUT9 or FUT5

29. 3-Galactosyl-N-Acetylglucosaminide 4-Alpha-L-Fucosyltransferase, EC 2.4.1.65
   G00040 + GDP + H+ <=> GDP-L-fucose + type I B glycolipid  (cytosol)
   Genes: ENSMFAG00000003882 or FUT5

30. HMR_0866, EC 2.4.1.69
   G00038 + GDP-L-fucose => GDP + H+ + type I B glycolipid  (cytosol)
   Genes: FUT1 or LOC102121606

31. 3-Galactosyl-N-Acetylglucosaminide 4-Alpha-L-Fucosyltransferase, EC 2.4.1.65
   GDP-L-fucose + type I A glycolipid => fucacgalfucgalacglcgalgluside heparan sulfate + GDP + H+  (cytosol)
   Genes: ENSMFAG00000003882 or FUT5

32. HMR_0880, EC 2.4.1.69
   GDP-L-fucose + nLc5Cer(G00051) => GDP + H+ + type II B antigen  (cytosol)
   Genes: FUT1 or LOC102121606

33. HMR_0886, EC 2.4.1.69
   G00057 + GDP-L-fucose => GDP + H+ + type III H glycolipid  (cytosol)
   Genes: FUT1 or LOC102121606

34. HMR_0893, EC 2.4.1.152, 2.4.1.65, 2.4.1.-
   GDP-L-fucose + nLc8Cer => G00084 + GDP + H+  (cytosol)
   Genes: ENSMFAG00000003882 or FUT9 or FUT5

35. HMR_0894, EC 2.4.1.152, 2.4.1.65, 2.4.1.-
   G00084 + GDP-L-fucose => G00085 + GDP + H+  (cytosol)
   Genes: ENSMFAG00000003882 or FUT9 or FUT5

36. HMR_0895, EC 2.4.1.152, 2.4.1.65, 2.4.1.-
   G00085 + GDP-L-fucose => G00086 + GDP + H+  (cytosol)
   Genes: ENSMFAG00000003882 or FUT9 or FUT5

37. HMR_0904, EC 2.4.1.69
   G00073 + GDP-L-fucose => G00074 + GDP + H+  (cytosol)
   Genes: FUT1 or LOC102121606

38. HMR_0885, EC 2.4.1.-
   type II A antigen + UDP-galactose => G00057 + H+ + UDP  (cytosol)

39. HMR_0903, EC 2.4.1.-
   G00072 + UDP-galactose => G00073 + H+ + UDP  (cytosol)

40. UDP-Alpha-D-Galactose:Sphingosine 1-Beta-Galactosyltransferase, EC 2.4.1.23
   sphingosine + UDP-galactose <=> H+ + psychosine + UDP  (cytosol)

Genes: B3GNT5, B3GALT5, B3GALT1, B3GALT2, ST3GAL3, ST3GAL4, ENSMFAG00000003882, FUT5, FUT1, LOC102121606, B4GALT1, B4GALT4, B4GALT2, B4GALT3, ST3GAL6, ST8SIA1, FUT9, FUT7, B3GNT2, B3GNT4, GCNT2